Organism: Litoreibacter roseus. Proteins placed by automatic annotation (unreviewed entries).

Sub-pathway: sirohydrochlorin from precorrin-2
Step 1 of 1: precorrin-2 dehydrogenase (EC 1.3.1.76). Genes: KIN_11120 (A0A6N6JFH7), cysG (KIN_35420, A0A6N6JMF4)
  precorrin-2 + NAD(+) = sirohydrochlorin + NADH + 2 H(+) [RHEA:15613]

Not placed at a step:
Other members. Genes: KIN_13370 (A0A6N6JD37)

Pathway: siroheme biosynthesis (porphyrin-containing compound metabolism) in Litoreibacter roseus.
